NAD biosynthesis in Thermophilibacter immobilis LZLJ-2

Genome GCF_015277515.1 (Actinomycetota); 7 of 9 orthologous groups present.

- NadB, Aspartate oxidase (COG0029; EC 1.4.3.16): INP52_RS07935 (WP_194370663.1, 431 aa)
  L-aspartate + O2 = iminosuccinate + H2O2
- NadA, Quinolinate synthase (COG0379; EC 2.5.1.72): INP52_RS07940 (WP_194370664.1, 308 aa)
  iminosuccinate + dihydroxyacetone phosphate = quinolinate + phosphate + 2 H2O + H(+)
- NadC, Nicotinate-nucleotide pyrophosphorylase (COG0157; EC 2.4.2.19): INP52_RS07930 (WP_228478312.1, 284 aa)
  nicotinate beta-D-ribonucleotide + CO2 + diphosphate = quinolinate + 5-phospho-alpha-D-ribose 1-diphosphate + 2 H(+)
- PncB, Nicotinate phosphoribosyltransferase (COG1488; EC 6.3.4.21): INP52_RS06060 (WP_194369997.1, 496 aa)
  5-phospho-alpha-D-ribose 1-diphosphate + nicotinate + ATP + H2O = nicotinate beta-D-ribonucleotide + ADP + phosphate + diphosphate
- NadD, Nicotinate mononucleotide adenylyltransferase (COG1057; EC 2.7.7.18): INP52_RS05400 (WP_194369735.1, 235 aa)
  nicotinate beta-D-ribonucleotide + ATP + H(+) = deamido-NAD(+) + diphosphate
- NadE, NAD+ synthase (COG0171; EC 6.3.1.5): INP52_RS01490 (WP_194371776.1, 642 aa), INP52_RS06850 (WP_194370264.1, 606 aa)
  deamido-NAD(+) + NH4(+) + ATP = AMP + diphosphate + NAD(+) + H(+)
- PncC, Nicotinamide mononucleotide deamidase (COG1546; EC 3.5.1.42): INP52_RS04665 (WP_194372780.1, 176 aa)
  beta-nicotinamide D-ribonucleotide + H2O = nicotinate beta-D-ribonucleotide + NH4(+)
Not found in this genome: NadR (COG1056), NadR3 (COG3172)
